One subsystem of Vibrio_splendidus_S51_bc46_testmultiplegenomes (TheMEMOLab/SalmonMicrobialGenomeAtlas_SMGA), a genome-scale metabolic model of Vibrio splendidus: 4 reactions and 3 genes.

- Water + Melibiose → D-Galactose + D-glucose in the cytosol. a-galactosidase (melibiose) (EC 3.2.1.22), encoded by Vibrio_splendidus_S51_bc46__testmultiplegenomes.RAST.CDS.4139 or Vibrio_splendidus_S51_bc46__testmultiplegenomes.RAST.CDS.2527.
- Water + Stachyose ⇌ D-Galactose + Raffinose in the cytosol. a-galactosidase (stachyose), encoded by Vibrio_splendidus_S51_bc46__testmultiplegenomes.RAST.CDS.4139 or Vibrio_splendidus_S51_bc46__testmultiplegenomes.RAST.CDS.2527.
- Water + Raffinose → D-Galactose + Sucrose in the cytosol. Raffinose galactohydrolase (EC 3.2.1, 3.2.1.22), encoded by Vibrio_splendidus_S51_bc46__testmultiplegenomes.RAST.CDS.4139 or Vibrio_splendidus_S51_bc46__testmultiplegenomes.RAST.CDS.2527.
- Water + Sucrose → D-Fructose + D-glucose in the cytosol. sucrose hydrolyzing enzyme (EC 2.4.1.10, 2.4.1.4, 2.4.1.9), encoded by Vibrio_splendidus_S51_bc46__testmultiplegenomes.RAST.CDS.4452.

Genes: Vibrio_splendidus_S51_bc46__testmultiplegenomes.RAST.CDS.4139, Vibrio_splendidus_S51_bc46__testmultiplegenomes.RAST.CDS.2527, Vibrio_splendidus_S51_bc46__testmultiplegenomes.RAST.CDS.4452

Subsystem: Plant polysaccharide degradation